Pathway: DNA replication - Corynebacterium marinum
KEGG pathway cmq03030
Organism: Corynebacterium marinum (Prokaryotes > Bacteria > Actinomycetota > Corynebacterium)
Derived from the reference map by orthology, which does not show that the pathway is active here.
Class: Genetic Information Processing > Replication and repair

A complex network of interacting proteins and enzymes is required for DNA replication. Generally, DNA replication follows a multistep enzymatic pathway. At the DNA replication fork, a DNA helicase (DnaB or MCM complex) precedes the DNA synthetic machinery and unwinds the duplex parental DNA in cooperation with the SSB or RPA. On the leading strand, replication occurs continuously in a 5 to 3 direction, whereas on the lagging strand, DNA replication occurs discontinuously by synthesis and joining of short Okazaki fragments. In prokaryotes, the leading strand replication apparatus consists of a DNA polymerase (pol III core), a sliding clamp (beta), and a clamp loader (gamma delta complex). The DNA primase (DnaG) is needed to form RNA primers. Normally, during replication of the lagging-strand DNA template, an RNA primer is removed either by an RNase H or by the 5 to 3 exonuclease activity of DNA pol I, and the DNA ligase joins the Okazaki fragments. In eukaryotes, three DNA polymerases (alpha, delta, and epsilon) have been identified. DNA primase forms a permanent complex with DNA polymerase alpha. PCNA and RFC function as a clamp and a clamp loader. FEN 1 and RNase H1 remove the RNA from the Okazaki fragments and DNA ligase I joins the DNA.

Genes:
- B840_05205: DNA polymerase III subunit epsilon [K02342; EC 2.7.7.7]
- B840_08150: DNA polymerase III epsilon subunit [K02342; EC 2.7.7.7]
- B840_01015: DNA polymerase III epsilon subunit [K02342; EC 2.7.7.7]
- B840_05395: DNA polymerase III epsilon subunit [K02342; EC 2.7.7.7]
- dnaE (B840_08225): DNA polymerase III subunit alpha [K02337; EC 2.7.7.7]
- dnaX1 (B840_00975): DNA polymerase III subunit gamma/tau [K02343; EC 2.7.7.7]
- dnaX2 (B840_01265): DNA polymerase III subunit gamma/tau [K02341; EC 2.7.7.7]
- B840_09440: hypothetical protein [K02340; EC 2.7.7.7]
- dnaN (B840_00010): DNA polymerase III subunit beta [K02338; EC 2.7.7.7]
- dnaB (B840_12075): Replicative DNA helicase [K02314; EC 5.6.2.3]
- dnaG (B840_09035): DNA primase [K02316; EC 2.7.7.101]
- ssb (B840_12085): Single-stranded DNA-binding protein [K03111]
- B840_09930: hypothetical protein [K03111]
- B840_08750: phosphoglycerate mutase family protein [K22316; EC 3.1.26.4, 3.1.3.73]
- rnhB (B840_07840): Ribonuclease HII [K03470; EC 3.1.26.4]
- polA (B840_05615): DNA polymerase I [K02335; EC 2.7.7.7]
- ligA (B840_05210): DNA ligase [K01972; EC 6.5.1.2]
